Organism: Neorickettsia findlayensis. Proteins placed by automatic annotation (unreviewed entries).

Sub-pathway: protein N(6)-(lipoyl)lysine from octanoyl-[acyl-carrier-protein]
Step 1 of 2: lipoyl(octanoyl) transferase (EC 2.3.1.181). Genes: lipB (GP480_00375, A0A6P1GAH6)
  octanoyl-[ACP] + L-lysyl-[protein] = N(6)-octanoyl-L-lysyl-[protein] + holo-[ACP] + H(+) [RHEA:17665]
Step 2 of 2: lipoyl synthase (EC 2.8.1.8). Genes: lipA (GP480_01315, A0A6P1G9F2)
  [[Fe-S] cluster scaffold protein carrying a second [4Fe-4S](2+) cluster] + N(6)-octanoyl-L-lysyl-[protein] + 2 oxidized [2Fe-2S]-[ferredoxin] + 2 S-adenosyl-L-methionine + 4 H(+) = [[Fe-S] cluster scaffold protein] + N(6)-[(R)-dihydrolipoyl]-L-lysyl-[protein] + 4 Fe(3+) + 2 hydrogen sulfide + 2 5'-deoxyadenosine + 2 L-methionine + 2 reduced [2Fe-2S]-[ferredoxin] [RHEA:16585]

Pathway: protein lipoylation via endogenous pathway (protein modification) in Neorickettsia findlayensis.
